# Predicted complex HCFC1R1-OGT-TET2-THAP11 and others
Organism: Homo sapiens
Complex Portal accession: CPX-15527

Components:
1. OGT (UDP-N-acetylglucosamine--peptide N-acetylglucosaminyltransferase 110 kDa subunit, UniProt O15294)
2. TET2 (Methylcytosine dioxygenase TET2, UniProt Q6N021)
3. THAP6 (THAP domain-containing protein 6, UniProt Q8TBB0)
4. THAP11 (THAP domain-containing protein 11, UniProt Q96EK4)
5. HCFC1R1 (Host cell factor C1 regulator 1, UniProt Q9NWW0)

hu.MAP: huMAP3_00756.1
Evidence: machine learning method evidence used in automatic assertion (ECO:0008004)